Glycerophospholipid metabolism in Lactobacillus parabuchneri FAM21829
Subsystem of AGORA2 Lactobacillus parabuchneri FAM21829, a genome-scale metabolic model of Lactobacillus parabuchneri FAM21829, version 2.01. It holds 155 reactions and 22 genes.
Reactions are grouped by the subsystem they have in other AGORA2 strains.

1. 1,3-propanediol dehydrogenase, reversible, EC 1.1.1.202
   3-Hydroxypropanal + H+ + NADH <=> Propane-1,3-diol + NAD+  (cytoplasm)
   Genes: FAM21829_RS00715

2. 14-methyl-hexa-decanoyl-ACP[acyl-carrier-protein] transferase, EC 2.3.1.180
   14-methyl-hexa-decanoyl-ACP + CoA <=> acyl carrier protein + fa12coa,Anteiso-C17:0 CoA Anteisoheptadecanoyl-CoA  (cytoplasm)
   Genes: FAM21829_RS07640

3. 2-methylbutanoyl-CoA[acyl-carrier-protein] transferase, EC 2.3.1.180
   2-methylbutanoyl-CoA(4-) + acyl carrier protein <=> 2-methylbutanoyl-ACP,2-methylbutyryl-ACP + CoA  (cytoplasm)
   Genes: FAM21829_RS07640

4. 12-methyl-tetra-decanoyl-ACP[acyl-carrier-protein] transferase, EC 2.3.1.180
   12-methyl-tetra-decanoyl-ACP + CoA <=> acyl carrier protein + fa4coa,Anteiso-C15:0 CoA Anteisopentadecanoyl-CoA  (cytoplasm)
   Genes: FAM21829_RS07640

5. 2-methylpropionyl-CoA[acyl-carrier-protein] transferase, EC 2.3.1.180
   acyl carrier protein + isobutyryl-CoA(4-) <=> 2-methylpropionyl-ACP,isobutyryl-ACP + CoA  (cytoplasm)
   Genes: FAM21829_RS07640

6. 14-methyl-pentadecanoyl-ACP[acyl-carrier-protein] transferase, EC 2.3.1.180
   14-methyl-pentadecanoyl-ACP + CoA <=> acyl carrier protein + fa6coa,Iso-C16:0 CoA Isohexadecanoyl-CoA  (cytoplasm)
   Genes: FAM21829_RS07640

7. 15-methyl-hexa-decanoyl-ACP[acyl-carrier-protein] transferase, EC 2.3.1.180
   15-methyl-hexa-decanoyl-ACP + CoA <=> acyl carrier protein + fa11coa, Iso-C17:0 CoA Isoheptadecanoyl-CoA  (cytoplasm)
   Genes: FAM21829_RS07640

8. 13-methyl-tetra-decanoyl-ACP[acyl-carrier-protein] transferase, EC 2.3.1.180
   13-methyl-tetra-decanoyl-ACP + CoA <=> acyl carrier protein + fa3coa,Iso-C15:0 CoA Isopentadecanoyl-CoA  (cytoplasm)
   Genes: FAM21829_RS07640

9. 12-methyl-tridecanoyl-ACP[acyl-carrier-protein] transferase, EC 2.3.1.180
   12-methyl-tridecanoyl-ACP + CoA <=> acyl carrier protein + fa1coa,Iso-C14:0 CoA Isotetradecanoyl-CoA  (cytoplasm)
   Genes: FAM21829_RS07640

10. 3-methylbutanoyl-CoA[acyl-carrier-protein] transferase, EC 2.3.1.180
   acyl carrier protein + Isovaleryl-CoA <=> 3-methylbutanoyl-ACP,isovaleryl-ACP + CoA  (cytoplasm)
   Genes: FAM21829_RS07640

11. hexadecanoyl-ACP[acyl-carrier-protein] transferase, EC 2.3.1.180
   CoA + Palmitoyl-ACP (n-C16:0ACP) <=> acyl carrier protein + Palmitoyl-CoA (n-C16:0CoA)  (cytoplasm)
   Genes: FAM21829_RS07640

12. stearyl-ACP[acyl-carrier-protein] transferase, EC 2.3.1.180
   CoA + Octadecanoyl-ACP (n-C18:0ACP) <=> acyl carrier protein + Stearoyl-CoA (n-C18:0CoA)  (cytoplasm)
   Genes: FAM21829_RS07640

13. tetradecanoyl-ACP[acyl-carrier-protein] transferase, EC 2.3.1.180
   CoA + Myristoyl-ACP (n-C14:0ACP) <=> acyl carrier protein + Tetradecanoyl-CoA (n-C14:0CoA)  (cytoplasm)
   Genes: FAM21829_RS07640

14. myristoyl-1-acylglycerol-3-phosphate O-acyltransferase, EC 2.3.1.51
   1-tetradecanoyl-sn-glycerol 3-phosphate + Tetradecanoyl-CoA (n-C14:0CoA) => CoA + 1,2-ditetradecanoyl-sn-glycerol 3-phosphate  (cytoplasm)
   Genes: FAM21829_RS11395

15. CDP-diacylglycerol synthetase (n-C14:0), EC 2.7.7.41
   CTP + H+ + 1,2-ditetradecanoyl-sn-glycerol 3-phosphate => CDP-1,2-ditetradecanoylglycerol + Diphosphate  (cytoplasm)
   Genes: FAM21829_RS11335

16. Phosphatidylglycerol synthase (n-C14:0), EC 2.7.8.5
   CDP-1,2-ditetradecanoylglycerol + Glycerol 3-phosphate => CMP + H+ + Phosphatidylglycerophosphate (ditetradecanoyl, n-C14:0)  (cytoplasm)
   Genes: FAM21829_RS11670

17. stearoyl-1-acylglycerol-3-phosphate O-acyltransferase, EC 2.3.1.51
   1-octadecanoyl-sn-glycerol 3-phosphate + Stearoyl-CoA (n-C18:0CoA) => CoA + 1,2-dioctadecanoyl-sn-glycerol 3-phosphate  (cytoplasm)
   Genes: FAM21829_RS11395

18. CDP-diacylglycerol synthetase (n-C18:0), EC 2.7.7.41
   CTP + H+ + 1,2-dioctadecanoyl-sn-glycerol 3-phosphate => CDP-1,2-dioctadecanoylglycerol + Diphosphate  (cytoplasm)
   Genes: FAM21829_RS11335

19. Phosphatidylglycerol synthase (n-C18:0), EC 2.7.8.5
   CDP-1,2-dioctadecanoylglycerol + Glycerol 3-phosphate => CMP + H+ + Phosphatidylglycerophosphate (dioctadecanoyl, n-C18:0)  (cytoplasm)
   Genes: FAM21829_RS11670

20. phosphatidylglycerol phosphate phosphatase (n-C18:0), EC 3.1.3.27
   H2O + Phosphatidylglycerophosphate (dioctadecanoyl, n-C18:0) => Phosphatidylglycerol (dioctadecanoyl, n-C18:0) + phosphate  (cytoplasm)

21. stearoyl-cardiolipin synthase, EC 2.7.8.-
   2 Phosphatidylglycerol (dioctadecanoyl, n-C18:0) <=> cardiolipin (tetraoctadecanoyl, n-C18:0) + Glycerol  (cytoplasm)
   Genes: FAM21829_RS05020

22. myristoyl-cardiolipin synthase, EC 2.7.8.-
   2 Phosphatidylglycerol (ditetradecanoyl, n-C14:0) <=> cardiolipin (tetratetradecanoyl, n-C14:0) + Glycerol  (cytoplasm)
   Genes: FAM21829_RS05020

23. palmitoyl-cardiolipin synthase, EC 2.7.8.-
   2 Phosphatidylglycerol (dihexadecanoyl, n-C16:0) <=> cardiolipin (tetrahexadecanoyl, n-C16:0) + Glycerol  (cytoplasm)
   Genes: FAM21829_RS05020

24. anteisopentadecanoyl-cardiolipin synthase, EC 2.7.8.-
   2 Phosphatidylglycerol (12-methyl-tetradecanoyl, anteiso-C15) <=> cardiolipin (12-methyl-tetradecanoyl, anteiso-C15) + Glycerol  (cytoplasm)
   Genes: FAM21829_RS05020

25. anteisoheptadecanoyl-cardiolipin synthase, EC 2.7.8.-
   2 Phosphatidylglycerol (14-methyl-hexadecanoyl, anteiso-C17) <=> cardiolipin (14-methyl-hexadecanoyl, anteiso-C17) + Glycerol  (cytoplasm)
   Genes: FAM21829_RS05020

26. isotetradecanoyl-cardiolipin synthase, EC 2.7.8.-
   2 Phosphatidylglycerol (12-methyltridecanoyl, iso-C14) <=> cardiolipin (12-methyl-tridecanoyl, iso-C14) + Glycerol  (cytoplasm)
   Genes: FAM21829_RS05020

27. isopentadecanoyl-cardiolipin synthase, EC 2.7.8.-
   2 Phosphatidylglycerol (13-methyltetradecanoyl, iso-C15) <=> cardiolipin (13-methyl-tetradecanoyl, iso-C15) + Glycerol  (cytoplasm)
   Genes: FAM21829_RS05020

28. isohexadecanoyl-cardiolipin synthase, EC 2.7.8.-
   2 Phosphatidylglycerol (14-methylpentadecanoyl, iso-C16) <=> cardiolipin (14-methyl-pentadecanoyl, iso-C16) + Glycerol  (cytoplasm)
   Genes: FAM21829_RS05020

29. isoheptadecanoyl-cardiolipin synthase, EC 2.7.8.-
   2 Phosphatidylglycerol (15-methyl-hexadecanoyl, iso-C17) <=> cardiolipin (15-methyl-hexadecanoyl, iso-C17) + Glycerol  (cytoplasm)
   Genes: FAM21829_RS05020

30. Glycerol dehydrogenase, EC 1.1.1.6
   Glycerol + NAD+ => glycerone + H+ + NADH  (cytoplasm)
   Genes: FAM21829_RS06930

31. Glycerol Kinase, EC 2.7.1.30
   ATP + Glycerol => ADP + Glycerol 3-phosphate + H+  (cytoplasm)
   Genes: FAM21829_RS10915 or FAM21829_RS01460

32. glycerol-3-phosphate acyltransferase (C12:0), EC 2.3.1.15
   Dodecanoyl-ACP (n-C12:0ACP) + Glycerol 3-phosphate => 1-acyl-sn-glycerol 3-phosphate(2-) + acyl carrier protein  (cytoplasm)
   Genes: FAM21829_RS10680 and FAM21829_RS10600

33. 1-tetradecanoyl-sn-glycerol 3-phosphate O-acyltransferase (n-C12:0), EC 2.3.1.51
   1-acyl-sn-glycerol 3-phosphate(2-) + Dodecanoyl-ACP (n-C12:0ACP) => acyl carrier protein + 1,2-didodecanoyl-sn-glycerol 3-phosphate  (cytoplasm)
   Genes: FAM21829_RS11395

34. CDP-diacylglycerol synthetase (n-C12:0), EC 2.7.7.41
   CTP + H+ + 1,2-didodecanoyl-sn-glycerol 3-phosphate => CDP-1,2-didodecanoylglycerol + Diphosphate  (cytoplasm)
   Genes: FAM21829_RS11335

35. Phosphatidylglycerol synthase (n-C12:0), EC 2.7.8.5
   CDP-1,2-didodecanoylglycerol + Glycerol 3-phosphate => CMP + H+ + Phosphatidylglycerophosphate (didodecanoyl, n-C12:0)  (cytoplasm)
   Genes: FAM21829_RS11670

36. Lysophospholipase L1 (2-acylglycerophosphotidate, n-C12:0), EC 3.1.1.5
   1-acyl-sn-glycerol 3-phosphate(2-) + H2O => laurate + Glycerol 3-phosphate + H+  (cytoplasm)
   Genes: FAM21829_RS11090

37. glycerol-3-phosphate acyltransferase (C14:0), EC 2.3.1.15
   Glycerol 3-phosphate + Myristoyl-ACP (n-C14:0ACP) => 1-tetradecanoyl-sn-glycerol 3-phosphate + acyl carrier protein  (cytoplasm)
   Genes: FAM21829_RS10600 and FAM21829_RS10680

38. 1-tetradecanoyl-sn-glycerol 3-phosphate O-acyltransferase (n-C14:0), EC 2.3.1.51
   1-tetradecanoyl-sn-glycerol 3-phosphate + Myristoyl-ACP (n-C14:0ACP) => acyl carrier protein + 1,2-ditetradecanoyl-sn-glycerol 3-phosphate  (cytoplasm)
   Genes: FAM21829_RS11395

39. Lysophospholipase L1 (2-acylglycerophosphotidate, n-C14:0), EC 3.1.1.5
   1-tetradecanoyl-sn-glycerol 3-phosphate + H2O => Glycerol 3-phosphate + H+ + tetradecanoate (n-C14:0)  (cytoplasm)
   Genes: FAM21829_RS11090

40. glycerol-3-phosphate acyltransferase (C14:1), EC 2.3.1.15
   Glycerol 3-phosphate + cis-tetradec-7-enoyl-[acyl-carrier protein] (n-C14:1) => 1-tetradec-7-enoyl-sn-glycerol 3-phosphate + acyl carrier protein  (cytoplasm)
   Genes: FAM21829_RS10600 and FAM21829_RS10680

41. 1-tetradec-7-enoyl-sn-glycerol 3-phosphate O-acyltransferase (n-C14:1), EC 2.3.1.51
   1-tetradec-7-enoyl-sn-glycerol 3-phosphate + cis-tetradec-7-enoyl-[acyl-carrier protein] (n-C14:1) => acyl carrier protein + 1,2-ditetradec-7-enoyl-sn-glycerol 3-phosphate  (cytoplasm)
   Genes: FAM21829_RS11395

42. CDP-diacylglycerol synthetase (n-C14:1), EC 2.7.7.41
   CTP + H+ + 1,2-ditetradec-7-enoyl-sn-glycerol 3-phosphate => CDP-1,2-ditetradec-7-enoylglycerol + Diphosphate  (cytoplasm)
   Genes: FAM21829_RS11335

43. Phosphatidylglycerol synthase (n-C14:1), EC 2.7.8.5
   CDP-1,2-ditetradec-7-enoylglycerol + Glycerol 3-phosphate => CMP + H+ + Phosphatidylglycerophosphate (ditetradec-7-enoyl, n-C14:1)  (cytoplasm)
   Genes: FAM21829_RS11670

44. Lysophospholipase L1 (2-acylglycerophosphotidate, n-C14:1), EC 3.1.1.5
   1-tetradec-7-enoyl-sn-glycerol 3-phosphate + H2O => Glycerol 3-phosphate + H+ + tetradecenoate (n-C14:1)  (cytoplasm)
   Genes: FAM21829_RS11090

45. glycerol-3-phosphate acyltransferase (C16:0), EC 2.3.1.15
   Glycerol 3-phosphate + Palmitoyl-ACP (n-C16:0ACP) => 1-hexadecanoyl-sn-glycerol 3-phosphate + acyl carrier protein  (cytoplasm)
   Genes: FAM21829_RS10600 and FAM21829_RS10680

46. palmitoyl-1-acylglycerol-3-phosphate O-acyltransferase, EC 2.3.1.51
   1-hexadecanoyl-sn-glycerol 3-phosphate + Palmitoyl-CoA (n-C16:0CoA) => CoA + 1,2-dihexadecanoyl-sn-glycerol 3-phosphate  (cytoplasm)
   Genes: FAM21829_RS11395

47. CDP-diacylglycerol synthetase (n-C16:0), EC 2.7.7.41
   CTP + H+ + 1,2-dihexadecanoyl-sn-glycerol 3-phosphate => CDP-1,2-dihexadecanoylglycerol + Diphosphate  (cytoplasm)
   Genes: FAM21829_RS11335

48. Phosphatidylglycerol synthase (n-C16:0), EC 2.7.8.5
   CDP-1,2-dihexadecanoylglycerol + Glycerol 3-phosphate => CMP + H+ + Phosphatidylglycerophosphate (dihexadecanoyl, n-C16:0)  (cytoplasm)
   Genes: FAM21829_RS11670

49. 1-hexadecanoyl-sn-glycerol 3-phosphate O-acyltransferase (n-C16:0), EC 2.3.1.51
   1-hexadecanoyl-sn-glycerol 3-phosphate + Palmitoyl-ACP (n-C16:0ACP) => acyl carrier protein + 1,2-dihexadecanoyl-sn-glycerol 3-phosphate  (cytoplasm)
   Genes: FAM21829_RS11395

50. Lysophospholipase L1 (2-acylglycerophosphotidate, n-C16:0), EC 3.1.1.5
   1-hexadecanoyl-sn-glycerol 3-phosphate + H2O => Glycerol 3-phosphate + H+ + Hexadecanoate (n-C16:0)  (cytoplasm)
   Genes: FAM21829_RS11090

51. glycerol-3-phosphate acyltransferase (C16:1), EC 2.3.1.15
   Glycerol 3-phosphate + cis-hexadec-9-enoyl-[acyl-carrier protein] (n-C16:1) => 1-hexadec-9-enoyl-sn-glycerol 3-phosphate + acyl carrier protein  (cytoplasm)
   Genes: FAM21829_RS10600 and FAM21829_RS10680

52. 1-hexadec-7-enoyl-sn-glycerol 3-phosphate O-acyltransferase (n-C16:1), EC 2.3.1.51
   1-hexadec-9-enoyl-sn-glycerol 3-phosphate + cis-hexadec-9-enoyl-[acyl-carrier protein] (n-C16:1) => acyl carrier protein + 1,2-dihexadec-9-enoyl-sn-glycerol 3-phosphate  (cytoplasm)
   Genes: FAM21829_RS11395

53. CDP-diacylglycerol synthetase (n-C16:1), EC 2.7.7.41
   CTP + H+ + 1,2-dihexadec-9-enoyl-sn-glycerol 3-phosphate => CDP-1,2-dihexadec-9-enoylglycerol + Diphosphate  (cytoplasm)
   Genes: FAM21829_RS11335

54. Phosphatidylglycerol synthase (n-C16:1), EC 2.7.8.5
   CDP-1,2-dihexadec-9-enoylglycerol + Glycerol 3-phosphate => CMP + H+ + Phosphatidylglycerophosphate (dihexadec-9-enoyl, n-C16:1)  (cytoplasm)
   Genes: FAM21829_RS11670

55. Lysophospholipase L1 (2-acylglycerophosphotidate, n-C16:1), EC 3.1.1.5
   1-hexadec-9-enoyl-sn-glycerol 3-phosphate + H2O => Glycerol 3-phosphate + H+ + Hexadecenoate (n-C16:1)  (cytoplasm)
   Genes: FAM21829_RS11090

56. glycerol-3-phosphate acyltransferase (C18:0), EC 2.3.1.15
   Glycerol 3-phosphate + Octadecanoyl-ACP (n-C18:0ACP) => 1-octadecanoyl-sn-glycerol 3-phosphate + acyl carrier protein  (cytoplasm)
   Genes: FAM21829_RS10600 and FAM21829_RS10680

57. 1-octadecanoyl-sn-glycerol 3-phosphate O-acyltransferase (n-C18:0), EC 2.3.1.51
   1-octadecanoyl-sn-glycerol 3-phosphate + Octadecanoyl-ACP (n-C18:0ACP) => acyl carrier protein + 1,2-dioctadecanoyl-sn-glycerol 3-phosphate  (cytoplasm)
   Genes: FAM21829_RS11395

58. Lysophospholipase L1 (2-acylglycerophosphotidate, n-C18:0), EC 3.1.1.5
   1-octadecanoyl-sn-glycerol 3-phosphate + H2O => Glycerol 3-phosphate + H+ + octadecanoate (n-C18:0)  (cytoplasm)
   Genes: FAM21829_RS11090

59. glycerol-3-phosphate acyltransferase (C18:1), EC 2.3.1.15
   Glycerol 3-phosphate + cis-octadec-11-enoyl-[acyl-carrier protein] (n-C18:1) => 1-octadec-11-enoyl-sn-glycerol 3-phosphate + acyl carrier protein  (cytoplasm)
   Genes: FAM21829_RS10600 and FAM21829_RS10680

60. 1-octadec-7-enoyl-sn-glycerol 3-phosphate O-acyltransferase (n-C18:1), EC 2.3.1.51
   1-octadec-11-enoyl-sn-glycerol 3-phosphate + cis-octadec-11-enoyl-[acyl-carrier protein] (n-C18:1) => acyl carrier protein + 1,2-dioctadec-11-enoyl-sn-glycerol 3-phosphate  (cytoplasm)
   Genes: FAM21829_RS11395

61. CDP-diacylglycerol synthetase (n-C18:1), EC 2.7.7.41
   CTP + H+ + 1,2-dioctadec-11-enoyl-sn-glycerol 3-phosphate => CDP-1,2-dioctadec-11-enoylglycerol + Diphosphate  (cytoplasm)
   Genes: FAM21829_RS11335

62. Phosphatidylglycerol synthase (n-C18:1), EC 2.7.8.5
   CDP-1,2-dioctadec-11-enoylglycerol + Glycerol 3-phosphate => CMP + H+ + Phosphatidylglycerophosphate (dioctadec-11-enoyl, n-C18:1)  (cytoplasm)
   Genes: FAM21829_RS11670

63. Lysophospholipase L1 (2-acylglycerophosphotidate, n-C18:1), EC 3.1.1.5
   1-octadec-11-enoyl-sn-glycerol 3-phosphate + H2O => Glycerol 3-phosphate + H+ + octadecenoate (n-C18:1)  (cytoplasm)
   Genes: FAM21829_RS11090

64. anteisopentadecanoyl-glycerol-3-phosphate O-acyltransferase, EC 2.3.1.15
   fa4coa,Anteiso-C15:0 CoA Anteisopentadecanoyl-CoA + Glycerol 3-phosphate + H+ => 1-anteisopentadecanoyl-sn-glycerol 3-phosphate (12-methyl-tetradecanoyl, anteiso-C15) + CoA  (cytoplasm)
   Genes: FAM21829_RS10600 and FAM21829_RS10680

65. anteisopentadecanoyl-1-acylglycerol-3-phosphate O-acyltransferase, EC 2.3.1.51
   1-anteisopentadecanoyl-sn-glycerol 3-phosphate (12-methyl-tetradecanoyl, anteiso-C15) + fa4coa,Anteiso-C15:0 CoA Anteisopentadecanoyl-CoA => CoA + H+ + 1,2-dianteisopentadecanoyl-sn-glycerol 3-phosphate (12-methyl-tetradecanoyl, anteiso-C15)  (cytoplasm)
   Genes: FAM21829_RS11395

66. anteisopentadecanoyl-phosphatidate cytidylyltransferase, EC 2.7.7.41
   CTP + H+ + 1,2-dianteisopentadecanoyl-sn-glycerol 3-phosphate (12-methyl-tetradecanoyl, anteiso-C15) => CDP-1,2-dianteisopentadecanoylglycerol (12-methyl-tetradecanoyl, anteiso-C15) + Diphosphate  (cytoplasm)
   Genes: FAM21829_RS11335

67. anteisopentadecanoyl-CDPdiacylglycerolsn-glycerol-3-phosphate 3-phosphatidyltransferase, EC 2.7.8.5
   CDP-1,2-dianteisopentadecanoylglycerol (12-methyl-tetradecanoyl, anteiso-C15) + Glycerol 3-phosphate => CMP + H+ + Phosphatidylglycerophosphate (12-methyl-tetradecanoyl, anteiso-C15)  (cytoplasm)
   Genes: FAM21829_RS11670

68. anteisoheptadecanoyl-glycerol-3-phosphate O-acyltransferase, EC 2.3.1.15
   fa12coa,Anteiso-C17:0 CoA Anteisoheptadecanoyl-CoA + Glycerol 3-phosphate => 1-anteisoheptadecanoyl-sn-glycerol 3-phosphate (14-methyl-hexadecanoyl, anteiso-C17) + CoA  (cytoplasm)
   Genes: FAM21829_RS10680 and FAM21829_RS10600

69. anteisoheptadecanoyl-1-acylglycerol-3-phosphate O-acyltransferase, EC 2.3.1.51
   1-anteisoheptadecanoyl-sn-glycerol 3-phosphate (14-methyl-hexadecanoyl, anteiso-C17) + fa12coa,Anteiso-C17:0 CoA Anteisoheptadecanoyl-CoA => CoA + 1,2-dianteisoheptadecanoyl-sn-glycerol 3-phosphate (14-methyl-hexadecanoyl, anteiso-C17)  (cytoplasm)
   Genes: FAM21829_RS11395

70. anteisoheptadecanoyl-phosphatidate cytidylyltransferase, EC 2.7.7.41
   CTP + H+ + 1,2-dianteisoheptadecanoyl-sn-glycerol 3-phosphate (14-methyl-hexadecanoyl, anteiso-C17) => CDP-1,2-dianteisoheptadecanoylglycerol (14-methyl-hexadecanoyl, anteiso-C17) + Diphosphate  (cytoplasm)
   Genes: FAM21829_RS11335

71. anteisoheptadecanoyl-CDPdiacylglycerolsn-glycerol-3-phosphate 3-phosphatidyltransferase, EC 2.7.8.5
   CDP-1,2-dianteisoheptadecanoylglycerol (14-methyl-hexadecanoyl, anteiso-C17) + Glycerol 3-phosphate => CMP + H+ + Phosphatidylglycerophosphate (14-methyl-hexadecanoyl, anteiso-C17)  (cytoplasm)
   Genes: FAM21829_RS11670

72. anteisoheptadecanoyl-Phosphatidylglycerophosphate phosphohydrolase, EC 3.1.3.27
   H2O + Phosphatidylglycerophosphate (14-methyl-hexadecanoyl, anteiso-C17) => Phosphatidylglycerol (14-methyl-hexadecanoyl, anteiso-C17) + phosphate  (cytoplasm)

73. anteisoheptadecanoyl-CDPdiacylglycerol-serine O-phosphatidyltransferase, EC 2.7.8.8
   CDP-1,2-dianteisoheptadecanoylglycerol (14-methyl-hexadecanoyl, anteiso-C17) + L-serine => CMP + H+ + Phosphatidylserine (14-methyl-hexadecanoyl, anteiso-C17)  (cytoplasm)

74. anteisoheptadecanoyl-phosphatidylserine decarboxylase, EC 4.1.1.65
   H+ + Phosphatidylserine (14-methyl-hexadecanoyl, anteiso-C17) => CO2 + Phosphatidylethanolamine (14-methyl-hexadecanoyl, anteiso-C17)  (cytoplasm)

75. anteisoheptadecanoyl-phosphatidic acid phosphatase, EC 3.1.3.4
   H2O + 1,2-dianteisoheptadecanoyl-sn-glycerol 3-phosphate (14-methyl-hexadecanoyl, anteiso-C17) => 1,2-Dianteisoheptadecanoyl-sn-glycerol + phosphate  (cytoplasm)

76. anteisoheptadecanoyl-UDP-glucosyltransferase (monoglucosyl)
   1,2-Dianteisoheptadecanoyl-sn-glycerol + UDPglucose <=> H+ + Monoglucosyl-1,2 dianteisoheptadecanoylglycerol + UDP  (cytoplasm)

77. anteisoheptadecanoyl-UDP-glucosyltransferase (diglucosyl)
   Monoglucosyl-1,2 dianteisoheptadecanoylglycerol + UDPglucose <=> Diglucosyl-1,2 dianteisoheptadecanoylglycerol + H+ + UDP  (cytoplasm)

78. anteisoheptadecanoyl-Diacylglycerol kinase, EC 2.7.1.107
   1,2-Dianteisoheptadecanoyl-sn-glycerol + ATP => ADP + H+ + 1,2-dianteisoheptadecanoyl-sn-glycerol 3-phosphate (14-methyl-hexadecanoyl, anteiso-C17)  (cytoplasm)
   Genes: FAM21829_RS11145

79. isotetradecanoyl-glycerol-3-phosphate O-acyltransferase, EC 2.3.1.15
   Glycerol 3-phosphate + H+ + fa1coa,Iso-C14:0 CoA Isotetradecanoyl-CoA => 1-isotetradecanoyl-sn-glycerol 3-phosphate (12-methyl-tridecanoyl, iso-C14) + CoA  (cytoplasm)
   Genes: FAM21829_RS10600 and FAM21829_RS10680

80. isotetradecanoyl-1-acylglycerol-3-phosphate O-acyltransferase, EC 2.3.1.51
   1-isotetradecanoyl-sn-glycerol 3-phosphate (12-methyl-tridecanoyl, iso-C14) + fa1coa,Iso-C14:0 CoA Isotetradecanoyl-CoA => CoA + H+ + 1,2-diisotetradecanoyl-sn-glycerol 3-phosphate (12-methyl-tridecanoyl, iso-C14)  (cytoplasm)
   Genes: FAM21829_RS11395

81. isotetradecanoyl-phosphatidate cytidylyltransferase, EC 2.7.7.41
   CTP + H+ + 1,2-diisotetradecanoyl-sn-glycerol 3-phosphate (12-methyl-tridecanoyl, iso-C14) => CDP-1,2-diisotetradecanoylglycerol (12-methyl-tridecanoyl, iso-C14) + Diphosphate  (cytoplasm)
   Genes: FAM21829_RS11335

82. isotetradecanoyl-CDPdiacylglycerolsn-glycerol-3-phosphate 3-phosphatidyltransferase, EC 2.7.8.5
   CDP-1,2-diisotetradecanoylglycerol (12-methyl-tridecanoyl, iso-C14) + Glycerol 3-phosphate => CMP + H+ + Phosphatidylglycerophosphate (12-methyltridecanoyl, iso-C14)  (cytoplasm)
   Genes: FAM21829_RS11670

83. isopentadecanoyl-glycerol-3-phosphate O-acyltransferase, EC 2.3.1.15
   Glycerol 3-phosphate + H+ + fa3coa,Iso-C15:0 CoA Isopentadecanoyl-CoA => 1-isopentadecanoyl-sn-glycerol 3-phosphate (13-methyl-tetradecanoyl, iso-C15) + CoA  (cytoplasm)
   Genes: FAM21829_RS10680 and FAM21829_RS10600

84. isopentadecanoyl-1-acylglycerol-3-phosphate O-acyltransferase, EC 2.3.1.51
   1-isopentadecanoyl-sn-glycerol 3-phosphate (13-methyl-tetradecanoyl, iso-C15) + fa3coa,Iso-C15:0 CoA Isopentadecanoyl-CoA => CoA + H+ + 1,2-diisopentadecanoyl-sn-glycerol 3-phosphate (13-methyl-tetradecanoyl, iso-C15)  (cytoplasm)
   Genes: FAM21829_RS11395

85. isopentadecanoyl-phosphatidate cytidylyltransferase, EC 2.7.7.41
   CTP + H+ + 1,2-diisopentadecanoyl-sn-glycerol 3-phosphate (13-methyl-tetradecanoyl, iso-C15) => CDP-1,2-diisopentadecanoylglycerol (13-methyl-tetradecanoyl, iso-C15) + Diphosphate  (cytoplasm)
   Genes: FAM21829_RS11335

86. isopentadecanoyl-CDPdiacylglycerolsn-glycerol-3-phosphate 3-phosphatidyltransferase, EC 2.7.8.5
   CDP-1,2-diisopentadecanoylglycerol (13-methyl-tetradecanoyl, iso-C15) + Glycerol 3-phosphate => CMP + H+ + Phosphatidylglycerophosphate (13-methyltetradecanoyl, iso-C15)  (cytoplasm)
   Genes: FAM21829_RS11670

87. isohexadecanoyl-glycerol-3-phosphate O-acyltransferase, EC 2.3.1.15
   Glycerol 3-phosphate + H+ + fa6coa,Iso-C16:0 CoA Isohexadecanoyl-CoA => 1-isohexadecanoyl-sn-glycerol 3-phosphate (14-methyl-pentadecanoyl, iso-C16) + CoA  (cytoplasm)
   Genes: FAM21829_RS10600 and FAM21829_RS10680

88. isohexadecanoyl-1-acylglycerol-3-phosphate O-acyltransferase, EC 2.3.1.51
   1-isohexadecanoyl-sn-glycerol 3-phosphate (14-methyl-pentadecanoyl, iso-C16) + fa6coa,Iso-C16:0 CoA Isohexadecanoyl-CoA => CoA + H+ + 1,2-diisohexadecanoyl-sn-glycerol 3-phosphate (14-methyl-pentadecanoyl, iso-C16)  (cytoplasm)
   Genes: FAM21829_RS11395

89. isohexadecanoyl-phosphatidate cytidylyltransferase, EC 2.7.7.41
   CTP + H+ + 1,2-diisohexadecanoyl-sn-glycerol 3-phosphate (14-methyl-pentadecanoyl, iso-C16) => CDP-1,2-diisohexadecanoylglycerol (14-methyl-pentadecanoyl, iso-C16) + Diphosphate  (cytoplasm)
   Genes: FAM21829_RS11335

90. isohexadecanoyl-CDPdiacylglycerolsn-glycerol-3-phosphate 3-phosphatidyltransferase, EC 2.7.8.5
   CDP-1,2-diisohexadecanoylglycerol (14-methyl-pentadecanoyl, iso-C16) + Glycerol 3-phosphate => CMP + H+ + Phosphatidylglycerophosphate (14-methylpentadecanoyl, iso-C16)  (cytoplasm)
   Genes: FAM21829_RS11670

91. isoheptadecanoyl-glycerol-3-phosphate O-acyltransferase, EC 2.3.1.15
   Glycerol 3-phosphate + fa11coa, Iso-C17:0 CoA Isoheptadecanoyl-CoA => 1-isoheptadecanoyl-sn-glycerol 3-phosphate (15-methyl-hexadecanoyl, iso-C17) + CoA  (cytoplasm)
   Genes: FAM21829_RS10600 and FAM21829_RS10680

92. isoheptadecanoyl-1-acylglycerol-3-phosphate O-acyltransferase, EC 2.3.1.51
   1-isoheptadecanoyl-sn-glycerol 3-phosphate (15-methyl-hexadecanoyl, iso-C17) + fa11coa, Iso-C17:0 CoA Isoheptadecanoyl-CoA => CoA + 1,2-diisoheptadecanoyl-sn-glycerol 3-phosphate (15-methyl-hexadecanoyl, iso-C17)  (cytoplasm)
   Genes: FAM21829_RS11395

93. isoheptadecanoyl-phosphatidate cytidylyltransferase, EC 2.7.7.41
   CTP + H+ + 1,2-diisoheptadecanoyl-sn-glycerol 3-phosphate (15-methyl-hexadecanoyl, iso-C17) => CDP-1,2-diisoheptadecanoylglycerol (15-methyl-hexadecanoyl, iso-C17) + Diphosphate  (cytoplasm)
   Genes: FAM21829_RS11335

94. isoheptadecanoyl-CDPdiacylglycerolsn-glycerol-3-phosphate 3-phosphatidyltransferase, EC 2.7.8.5
   CDP-1,2-diisoheptadecanoylglycerol (15-methyl-hexadecanoyl, iso-C17) + Glycerol 3-phosphate => CMP + H+ + Phosphatidylglycerophosphate (15-methyl-hexadecanoyl, iso-C17)  (cytoplasm)
   Genes: FAM21829_RS11670

95. isoheptadecanoyl-Phosphatidylglycerophosphate phosphohydrolase, EC 3.1.3.27
   H2O + Phosphatidylglycerophosphate (15-methyl-hexadecanoyl, iso-C17) => Phosphatidylglycerol (15-methyl-hexadecanoyl, iso-C17) + phosphate  (cytoplasm)

96. isoheptadecanoyl-CDPdiacylglycerol-serine O-phosphatidyltransferase, EC 2.7.8.8
   CDP-1,2-diisoheptadecanoylglycerol (15-methyl-hexadecanoyl, iso-C17) + L-serine => CMP + H+ + Phosphatidylserine (15-methyl-hexadecanoyl, iso-C17)  (cytoplasm)

97. isoheptadecanoyl-phosphatidylserine decarboxylase, EC 4.1.1.65
   H+ + Phosphatidylserine (15-methyl-hexadecanoyl, iso-C17) => CO2 + Phosphatidylethanolamine (15-methyl-hexadecanoyl, iso-C17)  (cytoplasm)

98. isoheptadecanoyl-phosphatidic acid phosphatase, EC 3.1.3.4
   H2O + 1,2-diisoheptadecanoyl-sn-glycerol 3-phosphate (15-methyl-hexadecanoyl, iso-C17) => 1,2-Diisoheptadecanoyl-sn-glycerol + phosphate  (cytoplasm)

99. isoheptadecanoyl-Diacylglycerol kinase, EC 2.7.1.107
   1,2-Diisoheptadecanoyl-sn-glycerol + ATP => ADP + H+ + 1,2-diisoheptadecanoyl-sn-glycerol 3-phosphate (15-methyl-hexadecanoyl, iso-C17)  (cytoplasm)
   Genes: FAM21829_RS11145

100. glycerol-3-phosphate cytidylyltransferase, EC 2.7.7.39
   CTP + Glycerol 3-phosphate + H+ => CDPglycerol + Diphosphate  (cytoplasm)
   Genes: FAM21829_RS07790

101. Glycerol-3-Phosphate Dehydrogenase (NAD), EC 1.1.1.94
   Glycerol 3-phosphate + NAD+ <=> Dihydroxyacetone phosphate + H+ + NADH  (cytoplasm)
   Genes: FAM21829_RS09210

102. Alkaline Phosphatase, EC 3.1.3.1
   Dihydroxyacetone phosphate + H2O => glycerone + phosphate  (cytoplasm)
   Genes: FAM21829_RS01785

103. glycerol-3-phosphate dehydrogenase (NADP), EC 1.1.1.94
   Glycerol 3-phosphate + NADP+ => Dihydroxyacetone phosphate + H+ + NADPH  (cytoplasm)
   Genes: FAM21829_RS09210

104. Phosphatidylserine syntase (n-C18:0), EC 2.7.8.8
   CDP-1,2-dioctadecanoylglycerol + L-serine => CMP + H+ + phosphatidylserine (dioctadecanoyl, n-C18:0)  (cytoplasm)

105. Phosphatidylserine decarboxylase (n-C18:0), EC 4.1.1.65
   H+ + phosphatidylserine (dioctadecanoyl, n-C18:0) => CO2 + phosphatidylethanolamine (dioctadecanoyl, n-C18:0)  (cytoplasm)

106. apolipoprotein N acyl transferase, EC 2.3.1.-
   Acetyl-CoA + H2O + 2,3,4,5-Tetrahydrodipicolinate <=> N Acetyl L 2 amino 6 oxopimelate + CoA  (cytoplasm)
   Genes: FAM21829_RS06045

107. diacylglycerol kinase (n-C12:0), EC 2.7.1.107
   1,2-Diacyl-sn-glycerol (didodecanoyl, n-C12:0) + ATP => ADP + H+ + 1,2-didodecanoyl-sn-glycerol 3-phosphate  (cytoplasm)
   Genes: FAM21829_RS11145

108. diacylglycerol kinase (n-C14:0), EC 2.7.1.107
   1,2-Diacyl-sn-glycerol (ditetradecanoyl, n-C14:0) + ATP => ADP + H+ + 1,2-ditetradecanoyl-sn-glycerol 3-phosphate  (cytoplasm)
   Genes: FAM21829_RS11145

109. diacylglycerol kinase (n-C14:1), EC 2.7.1.107
   1,2-Diacyl-sn-glycerol (ditetradec-7-enoyl, n-C14:1) + ATP => ADP + H+ + 1,2-ditetradec-7-enoyl-sn-glycerol 3-phosphate  (cytoplasm)
   Genes: FAM21829_RS11145

110. diacylglycerol kinase (n-C16:0), EC 2.7.1.107
   1,2-Diacyl-sn-glycerol (dihexadecanoyl, n-C16:0) + ATP => ADP + H+ + 1,2-dihexadecanoyl-sn-glycerol 3-phosphate  (cytoplasm)
   Genes: FAM21829_RS11145

111. diacylglycerol kinase (n-C16:1), EC 2.7.1.107
   1,2-Diacyl-sn-glycerol (dihexadec-9-enoyl, n-C16:1) + ATP => ADP + H+ + 1,2-dihexadec-9-enoyl-sn-glycerol 3-phosphate  (cytoplasm)
   Genes: FAM21829_RS11145

112. diacylglycerol kinase (n-C18:0), EC 2.7.1.107
   1,2-Diacyl-sn-glycerol (dioctadecanoyl, n-C18:0) + ATP => ADP + H+ + 1,2-dioctadecanoyl-sn-glycerol 3-phosphate  (cytoplasm)
   Genes: FAM21829_RS11145

113. diacylglycerol kinase (n-C18:1), EC 2.7.1.107
   1,2-Diacyl-sn-glycerol (dioctadec-11-enoyl, n-C18:1) + ATP => ADP + H+ + 1,2-dioctadec-11-enoyl-sn-glycerol 3-phosphate  (cytoplasm)
   Genes: FAM21829_RS11145

114. Glycerophosphodiester Phosphodiesterase (Glycerophosphocholine), EC 3.1.4.2, 3.1.4.46
   sn-Glycero-3-phosphocholine + H2O => Choline + Glycerol 3-phosphate + H+  (cytoplasm)
   Genes: FAM21829_RS04795 or FAM21829_RS03405 or FAM21829_RS11795 or FAM21829_RS03450 or FAM21829_RS10405

115. anteisopentadecanoyl-Diacylglycerol kinase, EC 2.7.1.107
   1,2-Dianteisopentadecanoyl-sn-glycerol + ATP => ADP + H+ + 1,2-dianteisopentadecanoyl-sn-glycerol 3-phosphate (12-methyl-tetradecanoyl, anteiso-C15)  (cytoplasm)
   Genes: FAM21829_RS11145

116. isohexadecanoyl-Diacylglycerol kinase, EC 2.7.1.107
   1,2-Diisohexadecanoyl-sn-glycerol + ATP => ADP + H+ + 1,2-diisohexadecanoyl-sn-glycerol 3-phosphate (14-methyl-pentadecanoyl, iso-C16)  (cytoplasm)
   Genes: FAM21829_RS11145

117. isopentadecanoyl-Diacylglycerol kinase, EC 2.7.1.107
   1,2-Diisopentadecanoyl-sn-glycerol + ATP => ADP + H+ + 1,2-diisopentadecanoyl-sn-glycerol 3-phosphate (13-methyl-tetradecanoyl, iso-C15)  (cytoplasm)
   Genes: FAM21829_RS11145

118. isotetradecanoyl-Diacylglycerol kinase, EC 2.7.1.107
   1,2-Diisotetradecanoyl-sn-glycerol + ATP => ADP + H+ + 1,2-diisotetradecanoyl-sn-glycerol 3-phosphate (12-methyl-tridecanoyl, iso-C14)  (cytoplasm)
   Genes: FAM21829_RS11145

119. Lysophospholipase L1 (2-acylglycerophosphoethanolamine, n-C12:0), EC 3.1.1.5
   1-Acyl-sn-glycero-3-phosphoethanolamine (n-C12:0) + H2O => laurate + sn-Glycero-3-phosphoethanolamine + H+  (cytoplasm)
   Genes: FAM21829_RS11090

120. Glycerophosphodiester phosphodiesterase (Glycerophosphoethanolamine), EC 3.1.4.46
   sn-Glycero-3-phosphoethanolamine + H2O => Ethanolamine + Glycerol 3-phosphate + H+  (cytoplasm)
   Genes: FAM21829_RS03405 or FAM21829_RS04795 or FAM21829_RS11795 or FAM21829_RS03450 or FAM21829_RS10405

121. Lysophospholipase L1 (2-acylglycerophosphoethanolamine, n-C14:0), EC 3.1.1.5
   1-Acyl-sn-glycero-3-phosphoethanolamine (n-C14:0) + H2O => sn-Glycero-3-phosphoethanolamine + H+ + tetradecanoate (n-C14:0)  (cytoplasm)
   Genes: FAM21829_RS11090

122. Lysophospholipase L1 (2-acylglycerophosphoethanolamine, n-C14:1), EC 3.1.1.5
   1-Acyl-sn-glycero-3-phosphoethanolamine (n-C14:1) + H2O => sn-Glycero-3-phosphoethanolamine + H+ + tetradecenoate (n-C14:1)  (cytoplasm)
   Genes: FAM21829_RS11090

123. Lysophospholipase L1 (2-acylglycerophosphoethanolamine, n-C16:0), EC 3.1.1.5
   1-Acyl-sn-glycero-3-phosphoethanolamine (n-C16:0) + H2O => sn-Glycero-3-phosphoethanolamine + H+ + Hexadecanoate (n-C16:0)  (cytoplasm)
   Genes: FAM21829_RS11090

124. Lysophospholipase L1 (2-acylglycerophosphoethanolamine, n-C16:1), EC 3.1.1.5
   1-Acyl-sn-glycero-3-phosphoethanolamine (n-C16:1) + H2O => sn-Glycero-3-phosphoethanolamine + H+ + Hexadecenoate (n-C16:1)  (cytoplasm)
   Genes: FAM21829_RS11090

125. Lysophospholipase L1 (2-acylglycerophosphoethanolamine, n-C18:0), EC 3.1.1.5
   1-Acyl-sn-glycero-3-phosphoethanolamine (n-C18:0) + H2O => sn-Glycero-3-phosphoethanolamine + H+ + octadecanoate (n-C18:0)  (cytoplasm)
   Genes: FAM21829_RS11090

126. Lysophospholipase L1 (2-acylglycerophosphoethanolamine, n-C18:1), EC 3.1.1.5
   1-Acyl-sn-glycero-3-phosphoethanolamine (n-C18:1) + H2O => sn-Glycero-3-phosphoethanolamine + H+ + octadecenoate (n-C18:1)  (cytoplasm)
   Genes: FAM21829_RS11090

127. Lysophospholipase L1 (2-acylglycerophosphoglycerol, n-C12:0), EC 3.1.1.5
   1-Acyl-sn-glycero-3-phosphoglycerol (n-C12:0) + H2O => laurate + Glycerophosphoglycerol + H+  (cytoplasm)
   Genes: FAM21829_RS11090

128. Glycerophosphodiester phosphodiesterase (Glycerophosphoglycerol), EC 3.1.4.46
   Glycerophosphoglycerol + H2O => Glycerol 3-phosphate + Glycerol + H+  (cytoplasm)
   Genes: FAM21829_RS10405 or FAM21829_RS11795 or FAM21829_RS03450 or FAM21829_RS04795 or FAM21829_RS03405

129. Lysophospholipase L1 (2-acylglycerophosphoglycerol, n-C14:0), EC 3.1.1.5
   1-Acyl-sn-glycero-3-phosphoglycerol (n-C14:0) + H2O => Glycerophosphoglycerol + H+ + tetradecanoate (n-C14:0)  (cytoplasm)
   Genes: FAM21829_RS11090

130. Lysophospholipase L1 (2-acylglycerophosphoglycerol, n-C14:1), EC 3.1.1.5
   1-Acyl-sn-glycero-3-phosphoglycerol (n-C14:1) + H2O => Glycerophosphoglycerol + H+ + tetradecenoate (n-C14:1)  (cytoplasm)
   Genes: FAM21829_RS11090

131. Lysophospholipase L1 (2-acylglycerophosphoglycerol, n-C16:0), EC 3.1.1.5
   1-Acyl-sn-glycero-3-phosphoglycerol (n-C16:0) + H2O => Glycerophosphoglycerol + H+ + Hexadecanoate (n-C16:0)  (cytoplasm)
   Genes: FAM21829_RS11090

132. Lysophospholipase L1 (2-acylglycerophosphoglycerol, n-C16:1), EC 3.1.1.5
   1-Acyl-sn-glycero-3-phosphoglycerol (n-C16:1) + H2O => Glycerophosphoglycerol + H+ + Hexadecenoate (n-C16:1)  (cytoplasm)
   Genes: FAM21829_RS11090

133. Lysophospholipase L1 (2-acylglycerophosphoglycerol, n-C18:0), EC 3.1.1.5
   1-Acyl-sn-glycero-3-phosphoglycerol (n-C18:0) + H2O => Glycerophosphoglycerol + H+ + octadecanoate (n-C18:0)  (cytoplasm)
   Genes: FAM21829_RS11090

134. Lysophospholipase L1 (2-acylglycerophosphoglycerol, n-C18:1), EC 3.1.1.5
   1-Acyl-sn-glycero-3-phosphoglycerol (n-C18:1) + H2O => Glycerophosphoglycerol + H+ + octadecenoate (n-C18:1)  (cytoplasm)
   Genes: FAM21829_RS11090

135. Lysophospholipase L2 (2-acylglycerophosphotidate, n-C12:0), EC 3.1.1.5
   2-dodecanoyl-sn-glycerol 3-phosphate + H2O => laurate + Glycerol 3-phosphate + 2 H+  (cytoplasm)
   Genes: FAM21829_RS11090

136. Lysophospholipase L2 (2-acylglycerophosphotidate, n-C14:0), EC 3.1.1.5
   2-tetradecanoyl-sn-glycerol 3-phosphate + H2O => Glycerol 3-phosphate + 2 H+ + tetradecanoate (n-C14:0)  (cytoplasm)
   Genes: FAM21829_RS11090

137. Lysophospholipase L2 (2-acylglycerophosphotidate, n-C14:1), EC 3.1.1.5
   2-tetradec-7-enoyl-sn-glycerol 3-phosphate + H2O => Glycerol 3-phosphate + 2 H+ + tetradecenoate (n-C14:1)  (cytoplasm)
   Genes: FAM21829_RS11090

138. Lysophospholipase L2 (2-acylglycerophosphotidate, n-C16:0), EC 3.1.1.5
   2-hexadecanoyl-sn-glycerol 3-phosphate + H2O => Glycerol 3-phosphate + 2 H+ + Hexadecanoate (n-C16:0)  (cytoplasm)
   Genes: FAM21829_RS11090

139. Lysophospholipase L2 (2-acylglycerophosphotidate, n-C16:1), EC 3.1.1.5
   2-hexadec-9-enoyl-sn-glycerol 3-phosphate + H2O => Glycerol 3-phosphate + 2 H+ + Hexadecenoate (n-C16:1)  (cytoplasm)
   Genes: FAM21829_RS11090

140. Lysophospholipase L2 (2-acylglycerophosphotidate, n-C18:0), EC 3.1.1.5
   2-octadecanoyl-sn-glycerol 3-phosphate + H2O => Glycerol 3-phosphate + 2 H+ + octadecanoate (n-C18:0)  (cytoplasm)
   Genes: FAM21829_RS11090

141. Lysophospholipase L2 (2-acylglycerophosphotidate, n-C18:1), EC 3.1.1.5
   2-octadec-11-enoyl-sn-glycerol 3-phosphate + H2O => Glycerol 3-phosphate + 2 H+ + octadecenoate (n-C18:1)  (cytoplasm)
   Genes: FAM21829_RS11090

142. Lysophospholipase L2 (2-acylglycerophosphoethanolamine, n-C12:0), EC 3.1.1.5
   2-Acyl-sn-glycero-3-phosphoethanolamine (n-C12:0) + H2O => laurate + sn-Glycero-3-phosphoethanolamine + H+  (cytoplasm)
   Genes: FAM21829_RS11090

143. Lysophospholipase L2 (2-acylglycerophosphoethanolamine, n-C14:0), EC 3.1.1.5
   2-Acyl-sn-glycero-3-phosphoethanolamine (n-C14:0) + H2O => sn-Glycero-3-phosphoethanolamine + H+ + tetradecanoate (n-C14:0)  (cytoplasm)
   Genes: FAM21829_RS11090

144. Lysophospholipase L2 (2-acylglycerophosphoethanolamine, n-C14:1), EC 3.1.1.5
   2-Acyl-sn-glycero-3-phosphoethanolamine (n-C14:1) + H2O => sn-Glycero-3-phosphoethanolamine + H+ + tetradecenoate (n-C14:1)  (cytoplasm)
   Genes: FAM21829_RS11090

145. Lysophospholipase L2 (2-acylglycerophosphoethanolamine, n-C16:0), EC 3.1.1.5
   2-Acyl-sn-glycero-3-phosphoethanolamine (n-C16:0) + H2O => sn-Glycero-3-phosphoethanolamine + H+ + Hexadecanoate (n-C16:0)  (cytoplasm)
   Genes: FAM21829_RS11090

146. Lysophospholipase L2 (2-acylglycerophosphoethanolamine, n-C16:1), EC 3.1.1.5
   2-Acyl-sn-glycero-3-phosphoethanolamine (n-C16:1) + H2O => sn-Glycero-3-phosphoethanolamine + H+ + Hexadecenoate (n-C16:1)  (cytoplasm)
   Genes: FAM21829_RS11090

147. Lysophospholipase L2 (2-acylglycerophosphoethanolamine, n-C18:0), EC 3.1.1.5
   2-Acyl-sn-glycero-3-phosphoethanolamine (n-C18:0) + H2O => sn-Glycero-3-phosphoethanolamine + H+ + octadecanoate (n-C18:0)  (cytoplasm)
   Genes: FAM21829_RS11090

148. Lysophospholipase L2 (2-acylglycerophosphoethanolamine, n-C18:1), EC 3.1.1.5
   2-Acyl-sn-glycero-3-phosphoethanolamine (n-C18:1) + H2O => sn-Glycero-3-phosphoethanolamine + H+ + octadecenoate (n-C18:1)  (cytoplasm)
   Genes: FAM21829_RS11090

149. Lysophospholipase L2 (2-acylglycerophosphoglycerol, n-C12:0), EC 3.1.1.5
   2-Acyl-sn-glycero-3-phosphoglycerol (n-C12:0) + H2O => laurate + Glycerophosphoglycerol + H+  (cytoplasm)
   Genes: FAM21829_RS11090

150. Lysophospholipase L2 (2-acylglycerophosphoglycerol, n-C14:0), EC 3.1.1.5
   2-Acyl-sn-glycero-3-phosphoglycerol (n-C14:0) + H2O => Glycerophosphoglycerol + H+ + tetradecanoate (n-C14:0)  (cytoplasm)
   Genes: FAM21829_RS11090

151. Lysophospholipase L2 (2-acylglycerophosphoglycerol, n-C14:1), EC 3.1.1.5
   2-Acyl-sn-glycero-3-phosphoglycerol (n-C14:1) + H2O => Glycerophosphoglycerol + H+ + tetradecenoate (n-C14:1)  (cytoplasm)
   Genes: FAM21829_RS11090

152. Lysophospholipase L2 (2-acylglycerophosphoglycerol, n-C16:0), EC 3.1.1.5
   2-Acyl-sn-glycero-3-phosphoglycerol (n-C16:0) + H2O => Glycerophosphoglycerol + H+ + Hexadecanoate (n-C16:0)  (cytoplasm)
   Genes: FAM21829_RS11090

153. Lysophospholipase L2 (2-acylglycerophosphoglycerol, n-C16:1), EC 3.1.1.5
   2-Acyl-sn-glycero-3-phosphoglycerol (n-C16:1) + H2O => Glycerophosphoglycerol + H+ + Hexadecenoate (n-C16:1)  (cytoplasm)
   Genes: FAM21829_RS11090

154. Lysophospholipase L2 (2-acylglycerophosphoglycerol, n-C18:0), EC 3.1.1.5
   2-Acyl-sn-glycero-3-phosphoglycerol (n-C18:0) + H2O => Glycerophosphoglycerol + H+ + octadecanoate (n-C18:0)  (cytoplasm)
   Genes: FAM21829_RS11090

155. Lysophospholipase L2 (2-acylglycerophosphoglycerol, n-C18:1), EC 3.1.1.5
   2-Acyl-sn-glycero-3-phosphoglycerol (n-C18:1) + H2O => Glycerophosphoglycerol + H+ + octadecenoate (n-C18:1)  (cytoplasm)
   Genes: FAM21829_RS11090

Genes: FAM21829_RS00715, FAM21829_RS07640, FAM21829_RS11395, FAM21829_RS01785, FAM21829_RS06045, FAM21829_RS05020, FAM21829_RS11145, FAM21829_RS11335, FAM21829_RS10680, FAM21829_RS10600, FAM21829_RS07790, FAM21829_RS09210, FAM21829_RS06930, FAM21829_RS10915, FAM21829_RS01460, FAM21829_RS04795, FAM21829_RS03405, FAM21829_RS11795, FAM21829_RS03450, FAM21829_RS10405, FAM21829_RS11090, FAM21829_RS11670